Amino acid metabolism > biosynthesis > aspartate family > aspartate-derived amino acids > methionine
Spirodela polyrhiza, MapMan bin assignment (PLAZA 5.0)

Identifier: 4.1.2.2.6
Parent bin: Amino acid metabolism > biosynthesis > aspartate family > aspartate-derived amino acids
Child terms with annotated genes: Amino acid metabolism > biosynthesis > aspartate family > aspartate-derived amino acids > methionine > L-homocysteine S-methyltransferase activities (4); Amino acid metabolism > biosynthesis > aspartate family > aspartate-derived amino acids > methionine > S-methylmethionine cycle (3); Amino acid metabolism > biosynthesis > aspartate family > aspartate-derived amino acids > methionine > salvage pathway (6)

Amino acid metabolism > biosynthesis > aspartate family > aspartate-derived amino acids > methionine > L-homocysteine S-methyltransferase activities (4):
Spipo3G0086200, Spipo24G0029000, Spipo24G0029300, Spipo2G0004800

Amino acid metabolism > biosynthesis > aspartate family > aspartate-derived amino acids > methionine > S-methylmethionine cycle (3):
Spipo0G0081800, Spipo15G0032100, Spipo9G0003900

Amino acid metabolism > biosynthesis > aspartate family > aspartate-derived amino acids > methionine > salvage pathway (6):
- Spipo27G0021900
- Spipo1G0062200
- Spipo8G0051700
- Spipo2G0017800
- Spipo0G0065100
- Spipo18G0038400
